Transport of connexons to the plasma membrane

Organism: Rattus norvegicus
Source: Reactome R-RNO-190872

Inferred computationally, by protein orthology, from the curated human pathway; names of forms and residue numbers follow that pathway's proteins.

Part of: Gap junction assembly
Sub-pathways:
- Microtubule-dependent trafficking of connexons from Golgi to the plasma membrane

Evidence (PubMed): 8404537, 17289573, 8522583, 12149451, 7691412

Steps:

1. Microtubule-independent trafficking of connexons to the plasma membrane
Reaction: Connexin 26 Connexon [endoplasmic reticulum-Golgi intermediate compartment] => Connexon 26 [plasma membrane]
Where:
  Connexin 26 Connexon = complex of 6 GJB2
  Connexon 26 = complex of 6 GJB2
Evidence (PubMed): 12064594, 9508761, 16823880, 11719551

Participating genes (sub-pathways included) (2): Gja1, Gjb2